Organism: Setaria viridis
Source: PlantRegMap
Method: promoter scan with the factor's binding motif, no further support

Genes with the motif in their promoter (257):
Sevir.9G346000, Sevir.1G169700, Sevir.9G458800, Sevir.9G386000, Sevir.4G167700, Sevir.7G050200, Sevir.9G545000, Sevir.1G207300, Sevir.3G197200, Sevir.5G078700, Sevir.7G291800, Sevir.7G158100, Sevir.8G053200, Sevir.8G078400, Sevir.1G032400, Sevir.3G233800, Sevir.7G278100, Sevir.9G019400, Sevir.5G400500, Sevir.2G074800, Sevir.4G025800, Sevir.2G157700, Sevir.1G281700, Sevir.7G127600, Sevir.4G076800,
Sevir.6G033100, Sevir.3G269900, Sevir.3G086400, Sevir.3G049200, Sevir.1G366000, Sevir.1G226800, Sevir.5G352400, Sevir.8G171100, Sevir.3G282600, Sevir.9G183100, Sevir.7G339300, Sevir.9G254300, Sevir.2G420800, Sevir.9G162300, Sevir.1G102700, Sevir.2G403700, Sevir.4G001700, Sevir.6G020400, Sevir.9G161800, Sevir.2G097700, Sevir.3G332700, Sevir.9G581200, Sevir.2G026100, Sevir.3G200200, Sevir.2G451800,
Sevir.2G064800, Sevir.2G322700, Sevir.6G058600, Sevir.9G535100, Sevir.6G178600, Sevir.6G194400, Sevir.6G113100, Sevir.9G018200, Sevir.7G136200, Sevir.1G240100, Sevir.7G129400, Sevir.5G048300, Sevir.4G189400, Sevir.6G251800, Sevir.3G120900, Sevir.3G249400, Sevir.2G430200, Sevir.5G176200, Sevir.9G433800, Sevir.5G114400, Sevir.3G101800, Sevir.7G014800, Sevir.9G473900, Sevir.2G451200, Sevir.5G083800,
Sevir.2G132000, Sevir.1G054200, Sevir.2G005900, Sevir.7G107900, Sevir.9G481200, Sevir.3G379900, Sevir.7G239200, Sevir.6G015300, Sevir.7G054200, Sevir.2G213500, Sevir.2G098900, Sevir.4G143800, Sevir.1G367800, Sevir.9G578700, Sevir.3G185500, Sevir.6G170900, Sevir.2G272500, Sevir.9G106600, Sevir.1G360000, Sevir.7G310000, Sevir.8G083100, Sevir.8G002900, Sevir.8G136600, Sevir.9G550800, Sevir.5G392500,
Sevir.1G250600, Sevir.4G060000, Sevir.4G202700, Sevir.9G485400, Sevir.9G102900, Sevir.5G148100, Sevir.8G130300, Sevir.3G006000, Sevir.4G028000, Sevir.4G200600, Sevir.3G215600, Sevir.6G228800, Sevir.5G409300, Sevir.1G358000, Sevir.3G345400, Sevir.J000200, Sevir.5G211600, Sevir.8G196900, Sevir.9G223900, Sevir.5G256200, Sevir.2G173100, Sevir.9G086600, Sevir.5G208300, Sevir.1G353100, Sevir.9G093900,
Sevir.7G213100, Sevir.7G105600, Sevir.1G289100, Sevir.1G197000, Sevir.3G349600, Sevir.7G199600, Sevir.9G137700, Sevir.3G377700, Sevir.8G123100, Sevir.8G053300, Sevir.6G034400, Sevir.3G220000, Sevir.7G337900, Sevir.2G215300, Sevir.5G314500, Sevir.2G102400, Sevir.5G014900, Sevir.9G351300, Sevir.7G067000, Sevir.9G434400, Sevir.2G217000, Sevir.5G115000, Sevir.5G301500, Sevir.3G307000, Sevir.3G015900,
Sevir.2G275100, Sevir.6G044600, Sevir.8G049900, Sevir.7G143200, Sevir.8G013400, Sevir.7G162700, Sevir.2G290400, Sevir.9G159700, Sevir.2G317100, Sevir.2G225100, Sevir.8G247900, Sevir.9G089500, Sevir.7G020500, Sevir.9G162400, Sevir.8G261700, Sevir.8G011900, Sevir.3G149900, Sevir.1G186500, Sevir.2G224300, Sevir.6G236800, Sevir.3G282000, Sevir.7G006400, Sevir.8G059800, Sevir.5G433200, Sevir.1G127600,
Sevir.1G373900, Sevir.9G080400, Sevir.2G362500, Sevir.5G063600, Sevir.9G357600, Sevir.5G362600, Sevir.9G073700, Sevir.5G123100, Sevir.3G400700, Sevir.3G371200, Sevir.7G293000, Sevir.4G221800, Sevir.J005500, Sevir.6G241500, Sevir.3G082000, Sevir.7G281700, Sevir.8G134100, Sevir.6G062700, Sevir.4G211800, Sevir.2G186900, Sevir.1G244600, Sevir.2G173900, Sevir.8G203100, Sevir.9G273100, Sevir.6G206100,
Sevir.5G391600, Sevir.4G162800, Sevir.3G119100, Sevir.2G064000, Sevir.3G176800, Sevir.2G424300, Sevir.9G150100, Sevir.2G163600, Sevir.6G233200, Sevir.5G427200, Sevir.5G366900, Sevir.3G085600, Sevir.1G175000, Sevir.9G440400, Sevir.2G166100, Sevir.4G089300, Sevir.9G088500, Sevir.6G019900, Sevir.1G170700, Sevir.9G484900, Sevir.6G181000, Sevir.1G189300, Sevir.2G420700, Sevir.7G101700, Sevir.9G092300,
Sevir.9G464000, Sevir.3G290800, Sevir.1G179800, Sevir.2G093800, Sevir.4G293100, Sevir.9G222300, Sevir.2G096000, Sevir.7G170600, Sevir.2G289200, Sevir.5G181900, Sevir.8G191600, Sevir.9G496100, Sevir.9G274000, Sevir.5G164600, Sevir.5G080700, Sevir.6G063300, Sevir.2G011100, Sevir.3G207400, Sevir.9G114900, Sevir.5G228000, Sevir.7G020700, Sevir.7G062400, Sevir.3G048000, Sevir.2G099300, Sevir.5G263000,
Sevir.9G366100, Sevir.8G025000, Sevir.7G156700, Sevir.9G340400, Sevir.5G363700, Sevir.5G357200, Sevir.1G319900

Regulon: Sevir.5G041700 targets
